Peptidoglycan biosynthesis in Mycolicibacterium sphagni

Class: Cell wall biogenesis. Proteins placed by automatic annotation (unreviewed entries).

Member: D-alanine--D-alanine ligase (EC 6.3.2.4). Genes: ddl (CG716_02945, A0A255E2W3)
  2 D-alanine + ATP = D-alanyl-D-alanine + ADP + phosphate + H(+) [RHEA:11224]
Member: UDP-N-acetylmuramate dehydrogenase (EC 1.3.1.98). Genes: murB (CG716_18040, A0A255DKK0)
  UDP-N-acetyl-alpha-D-muramate + NADP(+) = UDP-N-acetyl-3-O-(1-carboxyvinyl)-alpha-D-glucosamine + NADPH + H(+) [RHEA:12248]
Member: glutamate racemase (EC 5.1.1.3). Genes: murI (CG716_20970, A0A255DDG9)
  L-glutamate = D-glutamate [RHEA:12813]
Member: UDP-N-acetylmuramoyl-L-alanine--D-glutamate ligase (EC 6.3.2.9). Genes: murD (CG716_28400, A0A255D7F8)
  UDP-N-acetyl-alpha-D-muramoyl-L-alanine + D-glutamate + ATP = UDP-N-acetyl-alpha-D-muramoyl-L-alanyl-D-glutamate + ADP + phosphate + H(+) [RHEA:16429]
Member: UDP-N-acetylglucosamine 1-carboxyvinyltransferase (EC 2.5.1.7). Genes: murA (CG716_27375, A0A255D6G8)
  phosphoenolpyruvate + UDP-N-acetyl-alpha-D-glucosamine = UDP-N-acetyl-3-O-(1-carboxyvinyl)-alpha-D-glucosamine + phosphate [RHEA:18681]
Member: UDP-N-acetylmuramate--L-alanine ligase (EC 6.3.2.8). Genes: murC (CG716_23135, A0A255DA66)
  UDP-N-acetyl-alpha-D-muramate + L-alanine + ATP = UDP-N-acetyl-alpha-D-muramoyl-L-alanine + ADP + phosphate + H(+) [RHEA:23372]
Member: UDP-N-acetylmuramoyl-L-alanyl-D-glutamate--2,6-diaminopimelate ligase (EC 6.3.2.13). Genes: murE (CG716_28385, A0A255D5L3)
  UDP-N-acetyl-alpha-D-muramoyl-L-alanyl-D-glutamate + meso-2,6-diaminopimelate + ATP = UDP-N-acetyl-alpha-D-muramoyl-L-alanyl-gamma-D-glutamyl-meso-2,6-diaminopimelate + ADP + phosphate + H(+) [RHEA:23676]
Member: peptidoglycan glycosyltransferase (EC 2.4.99.28). Genes: ftsW (CG716_28405, A0A255D6B0), CG716_13715 (A0A255DJU2)
  [GlcNAc-(1->4)-Mur2Ac(oyl-L-Ala-gamma-D-Glu-L-Lys-D-Ala-D-Ala)](n)-di-trans,octa-cis-undecaprenyl diphosphate + beta-D-GlcNAc-(1->4)-Mur2Ac(oyl-L-Ala-gamma-D-Glu-L-Lys-D-Ala-D-Ala)-di-trans,octa-cis-undecaprenyl diphosphate = [GlcNAc-(1->4)-Mur2Ac(oyl-L-Ala-gamma-D-Glu-L-Lys-D-Ala-D-Ala)](n+1)-di-trans,octa-cis-undecaprenyl diphosphate + di-trans,octa-cis-undecaprenyl diphosphate + H(+) [RHEA:23708]
Member: UDP-N-acetylmuramoyl-tripeptide--D-alanyl-D-alanine ligase (EC 6.3.2.10). Genes: murF (CG716_28390, A0A255D5E6)
  D-alanyl-D-alanine + UDP-N-acetyl-alpha-D-muramoyl-L-alanyl-gamma-D-glutamyl-meso-2,6-diaminopimelate + ATP = UDP-N-acetyl-alpha-D-muramoyl-L-alanyl-gamma-D-glutamyl-meso-2,6-diaminopimeloyl-D-alanyl-D-alanine + ADP + phosphate + H(+) [RHEA:28374]
Member: phospho-N-acetylmuramoyl-pentapeptide-transferase (EC 2.7.8.13). Genes: mraY (CG716_28395, A0A255D699)
  UDP-N-acetyl-alpha-D-muramoyl-L-alanyl-gamma-D-glutamyl-meso-2,6-diaminopimeloyl-D-alanyl-D-alanine + di-trans,octa-cis-undecaprenyl phosphate = di-trans,octa-cis-undecaprenyl diphospho-N-acetyl-alpha-D-muramoyl-L-alanyl-D-glutamyl-meso-2,6-diaminopimeloyl-D-alanyl-D-alanine + UMP [RHEA:28386]
Member: undecaprenyldiphospho-muramoylpentapeptide beta-N-acetylglucosaminyltransferase (EC 2.4.1.227). Genes: murG (CG716_23130, A0A255D9H6)
  di-trans,octa-cis-undecaprenyl diphospho-N-acetyl-alpha-D-muramoyl-L-alanyl-D-glutamyl-meso-2,6-diaminopimeloyl-D-alanyl-D-alanine + UDP-N-acetyl-alpha-D-glucosamine = di-trans,octa-cis-undecaprenyl diphospho-[N-acetyl-alpha-D-glucosaminyl-(1->4)]-N-acetyl-alpha-D-muramoyl-L-alanyl-D-glutamyl-meso-2,6-diaminopimeloyl-D-alanyl-D-alanine + UDP + H(+) [RHEA:31227]
Member: lipid II isoglutaminyl synthase (glutamine-hydrolyzing) (EC 6.3.5.13); glutaminase (EC 3.5.1.2). Genes: gatD (CG716_11325, A0A255DKP2)
  beta-D-GlcNAc-(1->4)-Mur2Ac(oyl-L-Ala-gamma-D-Glu-L-Lys-D-Ala-D-Ala)-di-trans,octa-cis-undecaprenyl diphosphate + L-glutamine + ATP + H2O = beta-D-GlcNAc-(1->4)-Mur2Ac(oyl-L-Ala-D-isoglutaminyl-L-Lys-D-Ala-D-Ala)-di-trans,octa-cis-undecaprenyl diphosphate + L-glutamate + ADP + phosphate + H(+) [RHEA:57928]
  L-glutamine + H2O = L-glutamate + NH4(+) [RHEA:15889]
Member: lipid II isoglutaminyl synthase (glutamine-hydrolyzing) (EC 6.3.5.13). Genes: murT (CG716_11330, A0A255DJ82)
  beta-D-GlcNAc-(1->4)-Mur2Ac(oyl-L-Ala-gamma-D-Glu-L-Lys-D-Ala-D-Ala)-di-trans,octa-cis-undecaprenyl diphosphate + L-glutamine + ATP + H2O = beta-D-GlcNAc-(1->4)-Mur2Ac(oyl-L-Ala-D-isoglutaminyl-L-Lys-D-Ala-D-Ala)-di-trans,octa-cis-undecaprenyl diphosphate + L-glutamate + ADP + phosphate + H(+) [RHEA:57928]
  beta-D-GlcNAc-(1->4)-Mur2Ac(oyl-L-Ala-gamma-D-O-P-Glu-L-Lys-D-Ala-D-Ala)-di-trans,octa-cis-undecaprenyl diphosphate + NH4(+) = beta-D-GlcNAc-(1->4)-Mur2Ac(oyl-L-Ala-D-isoglutaminyl-L-Lys-D-Ala-D-Ala)-di-trans,octa-cis-undecaprenyl diphosphate + phosphate + H(+) [RHEA:57932]
  beta-D-GlcNAc-(1->4)-Mur2Ac(oyl-L-Ala-gamma-D-Glu-L-Lys-D-Ala-D-Ala)-di-trans,octa-cis-undecaprenyl diphosphate + ATP = beta-D-GlcNAc-(1->4)-Mur2Ac(oyl-L-Ala-gamma-D-O-P-Glu-L-Lys-D-Ala-D-Ala)-di-trans,octa-cis-undecaprenyl diphosphate + ADP [RHEA:59488]
Other members. Genes: CG716_19970 (A0A255DCC8), CG716_19965 (A0A255DCG1), CG716_18415 (A0A255DKM2), CG716_15445 (A0A255DMG1), CG716_06540 (A0A255DPA4), CG716_05960 (A0A255DPS3), CG716_18030 (A0A255DQ37)
